MapMan bin: Lipid metabolism > glycerolipid metabolism > phosphatidate biosynthesis > plastidial phosphatidate biosynthesis > dihydroxyacetone phosphate reductase (SFD1)
Species: Solanum lycopersicum
Database: MapMan bin assignment (MapMan store resource 539)
Identifier: 5.2.1.1.1
Parent bin: Lipid metabolism > glycerolipid metabolism > phosphatidate biosynthesis > plastidial phosphatidate biosynthesis

Genes assigned to this bin (1):
- LOC101253092 (glycerol-3-phosphate dehydrogenase [NAD(+)] 2, chloroplastic)
